Glycerophospholipid metabolism in Clostridium tarantellae

Class: Membrane lipid metabolism. Proteins placed by automatic annotation (unreviewed entries).

Member: glycerol-3-phosphate dehydrogenase [NAD(P)(+)] (EC 1.1.1.94); glycerol-3-phosphate dehydrogenase (NAD(+)) (EC 1.1.1.8). Genes: gpsA (GBZ86_01595, A0A6I1MJX0)
  sn-glycerol 3-phosphate + NAD(+) = dihydroxyacetone phosphate + NADH + H(+) [RHEA:11092]
  sn-glycerol 3-phosphate + NADP(+) = dihydroxyacetone phosphate + NADPH + H(+) [RHEA:11096]
